Organism: Pseudomonas moorei. Proteins placed by automatic annotation (unreviewed entries).

Sub-pathway: 2,5-dioxopentanoate from D-glucarate
Step 1 of 2: glucarate dehydratase (EC 4.2.1.40). Genes: SAMN04490195_3554 (A0A1H1GUH9)
  D-glucarate = 5-dehydro-4-deoxy-D-glucarate + H2O [RHEA:14573]
Step 2 of 2: 5-dehydro-4-deoxyglucarate dehydratase (EC 4.2.1.41). Genes: SAMN04490195_0221 (A0A1H0XVV2)
  5-dehydro-4-deoxy-D-glucarate + H(+) = 2,5-dioxopentanoate + CO2 + H2O [RHEA:24608]

Pathway: D-glucarate degradation (carbohydrate acid metabolism) in Pseudomonas moorei.
